A KEGG organism pathway
Organism: Pradoshia sp. D12 (Prokaryotes > Bacteria > Bacilli > Pradoshia)
Derived from the reference map by orthology, which does not show that the pathway is active here.

Reaction sequence 1:
1) Pyruvate + Thiamin diphosphate => 2-(alpha-Hydroxyethyl)thiamine diphosphate. Pyruvate + Thiamin diphosphate <=> 2-(alpha-Hydroxyethyl)thiamine diphosphate + CO2 (R00014, EC 1.2.4.1). Catalysed by pyruvate dehydrogenase E1 component subunit alpha: pdhA (F7984_06070); pyruvate dehydrogenase E1 component subunit beta: F7984_06075.
2) 2-(alpha-Hydroxyethyl)thiamine diphosphate + Enzyme N6-(lipoyl)lysine <=> [Dihydrolipoyllysine-residue acetyltransferase] S-acetyldihydrolipoyllysine + Thiamin diphosphate (R03270, EC 1.2.4.1). Catalysed by pyruvate dehydrogenase E1 component subunit alpha: pdhA; pyruvate dehydrogenase E1 component subunit beta: F7984_06075.
3) [Dihydrolipoyllysine-residue acetyltransferase] S-acetyldihydrolipoyllysine => Acetyl-CoA + Enzyme N6-(dihydrolipoyl)lysine. Acetyl-CoA + Enzyme N6-(dihydrolipoyl)lysine <=> CoA + [Dihydrolipoyllysine-residue acetyltransferase] S-acetyldihydrolipoyllysine (R02569, EC 2.3.1.12). Catalysed by pyruvate dehydrogenase E2 component (dihydrolipoyllysine-residue acetyltransferase): F7984_06080.
- Alternative to steps 1-3: Pyruvate => Acetyl-CoA. Pyruvate + CoA + NAD+ <=> Acetyl-CoA + CO2 + NADH + H+ (R00209, EC 1.2.1.104). Catalysed by pyruvate dehydrogenase E1 component subunit alpha: pdhA; pyruvate dehydrogenase E1 component subunit beta: F7984_06075; dihydrolipoyl dehydrogenase: lpdA (F7984_06085), lpdA (F7984_13170); pyruvate dehydrogenase E2 component (dihydrolipoyllysine-residue acetyltransferase): F7984_06080. Alternatively: 2 Reduced ferredoxin + Acetyl-CoA + CO2 + 2 H+ <=> 2 Oxidized ferredoxin + Pyruvate + CoA (R01196, EC 1.2.7.1). Catalysed by pyruvate ferredoxin oxidoreductase alpha subunit: F7984_05885; pyruvate ferredoxin oxidoreductase gamma subunit: F7984_05880.
4) Enzyme N6-(dihydrolipoyl)lysine <=> Enzyme N6-(lipoyl)lysine. Enzyme N6-(dihydrolipoyl)lysine + NAD+ <=> Enzyme N6-(lipoyl)lysine + NADH + H+ (R07618, EC 1.8.1.4). Catalysed by dihydrolipoyl dehydrogenase: lpdA.

Reaction sequence 2:
1) Glycine + Lipoylprotein <=> [Protein]-S8-aminomethyldihydrolipoyllysine + CO2 (R03425, EC 1.4.4.2). Catalysed by glycine cleavage system P protein (glycine dehydrogenase) subunit 1: F7984_13455; glycine cleavage system P protein (glycine dehydrogenase) subunit 2: F7984_13450.
2) [Protein]-S8-aminomethyldihydrolipoyllysine + Tetrahydrofolate <=> Dihydrolipoylprotein + 5,10-Methylenetetrahydrofolate + Ammonia (R04125, EC 2.1.2.10). Catalysed by glycine cleavage system T protein (aminomethyltransferase): gcvT (F7984_13460).
3) Dihydrolipoylprotein <=> Lipoylprotein. Dihydrolipoylprotein + NAD+ <=> Lipoylprotein + NADH + H+ (R03815, EC 1.8.1.4). Catalysed by dihydrolipoyl dehydrogenase: lpdA.
4) From the substrate of step 2: Glycine + Tetrahydrofolate => Ammonia + 5,10-Methylenetetrahydrofolate. Glycine + Tetrahydrofolate + NAD+ <=> 5,10-Methylenetetrahydrofolate + Ammonia + CO2 + NADH + H+ (R01221, EC 1.4.1.27). Catalysed by glycine cleavage system P protein (glycine dehydrogenase) subunit 1: F7984_13455; glycine cleavage system P protein (glycine dehydrogenase) subunit 2: F7984_13450; dihydrolipoyl dehydrogenase: lpdA; glycine cleavage system T protein (aminomethyltransferase): gcvT; glycine cleavage system H protein: gcvH (F7984_16535).

Further reactions:
- Dihydrolipoylprotein => Enzyme N6-(dihydrolipoyl)lysine. Dihydrolipoylprotein + Lipoyl-carrier protein E2 <=> Glycine cleavage system H + Enzyme N6-(dihydrolipoyl)lysine (R12432, EC 2.3.1.204). Catalysed by lipoyl-[GcvH]:protein N-lipoyltransferase: F7984_18275.
- Links Enzyme N6-(dihydrolipoyl)lysine + 2-Methylpropanoyl-CoA and [Dihydrolipoyllysine-residue (2-methylpropanoyl)transferase] S-(2-methylpropanoyl)dihydrolipoyllysine. 2-Methylpropanoyl-CoA + Enzyme N6-(dihydrolipoyl)lysine <=> CoA + [Dihydrolipoyllysine-residue (2-methylpropanoyl)transferase] S-(2-methylpropanoyl)dihydrolipoyllysine (R02662, EC 2.3.1.168). Catalysed by 2-oxoisovalerate dehydrogenase E2 component (dihydrolipoyl transacylase): F7984_13155.
- Links Enzyme N6-(dihydrolipoyl)lysine + (S)-2-Methylbutanoyl-CoA and [Dihydrolipoyllysine-residue (2-methylpropanoyl)transferase] S-(2-methylbutanoyl)dihydrolipoyllysine. (S)-2-Methylbutanoyl-CoA + Enzyme N6-(dihydrolipoyl)lysine <=> CoA + [Dihydrolipoyllysine-residue (2-methylpropanoyl)transferase] S-(2-methylbutanoyl)dihydrolipoyllysine (R03174, EC 2.3.1.168). Catalysed by 2-oxoisovalerate dehydrogenase E2 component (dihydrolipoyl transacylase): F7984_13155.
- Links Enzyme N6-(dihydrolipoyl)lysine + 3-Methylbutanoyl-CoA and [Dihydrolipoyllysine-residue (2-methylpropanoyl)transferase] S-(3-methylbutanoyl)dihydrolipoyllysine. 3-Methylbutanoyl-CoA + Enzyme N6-(dihydrolipoyl)lysine <=> CoA + [Dihydrolipoyllysine-residue (2-methylpropanoyl)transferase] S-(3-methylbutanoyl)dihydrolipoyllysine (R04097, EC 2.3.1.168). Catalysed by 2-oxoisovalerate dehydrogenase E2 component (dihydrolipoyl transacylase): F7984_13155.
- 2-Oxoglutarate + Thiamin diphosphate => 3-Carboxy-1-hydroxypropyl-ThPP. 2-Oxoglutarate + Thiamin diphosphate <=> 3-Carboxy-1-hydroxypropyl-ThPP + CO2 (R00621, EC 1.2.4.2). Catalysed by 2-oxoglutarate dehydrogenase E1 component: sucA (F7984_10670).
- 3-Carboxy-1-hydroxypropyl-ThPP + Enzyme N6-(lipoyl)lysine <=> [Dihydrolipoyllysine-residue succinyltransferase] S-succinyldihydrolipoyllysine + Thiamin diphosphate (R03316, EC 1.2.4.2). Catalysed by 2-oxoglutarate dehydrogenase E1 component: sucA.
- Links Thiamin diphosphate + 3-Methyl-2-oxobutanoic acid and 2-Methyl-1-hydroxypropyl-ThPP. 3-Methyl-2-oxobutanoic acid + Thiamin diphosphate <=> 2-Methyl-1-hydroxypropyl-ThPP + CO2 (R07599, EC 1.2.4.4). Catalysed by 2-oxoisovalerate dehydrogenase E1 component subunit alpha: F7984_13165; 2-oxoisovalerate dehydrogenase E1 component subunit beta: F7984_13160.
- Links 2-Methyl-1-hydroxypropyl-ThPP + Enzyme N6-(lipoyl)lysine and Thiamin diphosphate + [Dihydrolipoyllysine-residue (2-methylpropanoyl)transferase] S-(2-methylpropanoyl)dihydrolipoyllysine. 2-Methyl-1-hydroxypropyl-ThPP + Enzyme N6-(lipoyl)lysine <=> [Dihydrolipoyllysine-residue (2-methylpropanoyl)transferase] S-(2-methylpropanoyl)dihydrolipoyllysine + Thiamin diphosphate (R07600, EC 1.2.4.4). Catalysed by 2-oxoisovalerate dehydrogenase E1 component subunit alpha: F7984_13165; 2-oxoisovalerate dehydrogenase E1 component subunit beta: F7984_13160.
- Links Thiamin diphosphate + 4-Methyl-2-oxopentanoate and 3-Methyl-1-hydroxybutyl-ThPP. 4-Methyl-2-oxopentanoate + Thiamin diphosphate <=> 3-Methyl-1-hydroxybutyl-ThPP + CO2 (R07601, EC 1.2.4.4). Catalysed by 2-oxoisovalerate dehydrogenase E1 component subunit alpha: F7984_13165; 2-oxoisovalerate dehydrogenase E1 component subunit beta: F7984_13160.
- Links 3-Methyl-1-hydroxybutyl-ThPP + Enzyme N6-(lipoyl)lysine and Thiamin diphosphate + [Dihydrolipoyllysine-residue (2-methylpropanoyl)transferase] S-(3-methylbutanoyl)dihydrolipoyllysine. 3-Methyl-1-hydroxybutyl-ThPP + Enzyme N6-(lipoyl)lysine <=> [Dihydrolipoyllysine-residue (2-methylpropanoyl)transferase] S-(3-methylbutanoyl)dihydrolipoyllysine + Thiamin diphosphate (R07602, EC 1.2.4.4). Catalysed by 2-oxoisovalerate dehydrogenase E1 component subunit alpha: F7984_13165; 2-oxoisovalerate dehydrogenase E1 component subunit beta: F7984_13160.
- Links Thiamin diphosphate + (S)-3-Methyl-2-oxopentanoic acid and 2-Methyl-1-hydroxybutyl-ThPP. (S)-3-Methyl-2-oxopentanoic acid + Thiamin diphosphate <=> 2-Methyl-1-hydroxybutyl-ThPP + CO2 (R07603, EC 1.2.4.4). Catalysed by 2-oxoisovalerate dehydrogenase E1 component subunit alpha: F7984_13165; 2-oxoisovalerate dehydrogenase E1 component subunit beta: F7984_13160.
- Links 2-Methyl-1-hydroxybutyl-ThPP + Enzyme N6-(lipoyl)lysine and Thiamin diphosphate + [Dihydrolipoyllysine-residue (2-methylpropanoyl)transferase] S-(2-methylbutanoyl)dihydrolipoyllysine. 2-Methyl-1-hydroxybutyl-ThPP + Enzyme N6-(lipoyl)lysine <=> [Dihydrolipoyllysine-residue (2-methylpropanoyl)transferase] S-(2-methylbutanoyl)dihydrolipoyllysine + Thiamin diphosphate (R07604, EC 1.2.4.4). Catalysed by 2-oxoisovalerate dehydrogenase E1 component subunit alpha: F7984_13165; 2-oxoisovalerate dehydrogenase E1 component subunit beta: F7984_13160.
- [Dihydrolipoyllysine-residue succinyltransferase] S-glutaryldihydrolipoyllysine => Enzyme N6-(dihydrolipoyl)lysine + Glutaryl-CoA. Glutaryl-CoA + Enzyme N6-(dihydrolipoyl)lysine <=> CoA + [Dihydrolipoyllysine-residue succinyltransferase] S-glutaryldihydrolipoyllysine (R02571, EC 2.3.1.61). Catalysed by 2-oxoglutarate dehydrogenase E2 component (dihydrolipoamide succinyltransferase): odhB (F7984_10665).
- [Dihydrolipoyllysine-residue succinyltransferase] S-succinyldihydrolipoyllysine => Succinyl-CoA + Enzyme N6-(dihydrolipoyl)lysine. Succinyl-CoA + Enzyme N6-(dihydrolipoyl)lysine <=> CoA + [Dihydrolipoyllysine-residue succinyltransferase] S-succinyldihydrolipoyllysine (R02570, EC 2.3.1.61). Catalysed by 2-oxoglutarate dehydrogenase E2 component (dihydrolipoamide succinyltransferase): odhB.
- (R)-Lipoate => Lipoyl-AMP. ATP + (R)-Lipoate <=> Diphosphate + Lipoyl-AMP (R07770, EC 6.3.1.20). Catalysed by lipoate---protein ligase: F7984_04200.
- Octanoic acid => [Lipoyl-carrier protein E2]-N6-octanoyl-L-lysine. ATP + Octanoic acid + Lipoyl-carrier protein E2 <=> [Lipoyl-carrier protein E2]-N6-octanoyl-L-lysine + AMP + Diphosphate (R12429, EC 6.3.1.20). Catalysed by lipoate---protein ligase: F7984_04200.
- (R)-Lipoate => Lipoylprotein. ATP + (R)-Lipoate + Glycine cleavage system H <=> Lipoylprotein + AMP + Diphosphate (R12433, EC 6.3.1.20). Catalysed by lipoate---protein ligase: F7984_04200.
- Dihydrolipoate => Dihydrolipoyl-AMP. ATP + Dihydrolipoate <=> Dihydrolipoyl-AMP + Diphosphate (R12434). Catalysed by lipoate---protein ligase: F7984_04200.
- (R)-Lipoate => Enzyme N6-(lipoyl)lysine. ATP + (R)-Lipoate + Lipoyl-carrier protein E2 <=> Enzyme N6-(lipoyl)lysine + AMP + Diphosphate (R12449, EC 6.3.1.20). Catalysed by lipoate---protein ligase: F7984_04200.

This pathway is Lipoic acid metabolism - Pradoshia sp. D12.
KEGG pathway prd00785
Class: Metabolism > Metabolism of cofactors and vitamins

Modules complete in this genome:
- Glycine cleavage system (M00621)
- Pyruvate oxidation, pyruvate => acetyl-CoA (M00307)
